GSMUA_Achr9G05260_001 targets (part 1 of 7)
Musa acuminata, PlantRegMap

Method: promoter scan with the factor's binding motif, no further support

Genes with the motif in their promoter (8539):
GSMUA_Achr11G10180_001, GSMUA_Achr3G25650_001, GSMUA_Achr10G10560_001, GSMUA_Achr4G01800_001, GSMUA_Achr2G09000_001, GSMUA_AchrUn_randomG05000_001, GSMUA_Achr1G17772_001, GSMUA_AchrUn_randomG14160_001, GSMUA_Achr6G18570_001, GSMUA_Achr11G24810_001, GSMUA_AchrUn_randomG07260_001, GSMUA_Achr6G23090_001, GSMUA_AchrUn_randomG16920_001, GSMUA_Achr3G25770_001, GSMUA_Achr8G24960_001, GSMUA_Achr2G23030_001, GSMUA_Achr5G00900_001, GSMUA_Achr6G10010_001, GSMUA_Achr10G20860_001, GSMUA_Achr2G02100_001, GSMUA_Achr2G03370_001, GSMUA_Achr9G15140_001, GSMUA_Achr7G17620_001, GSMUA_Achr4G30600_001, GSMUA_Achr8G00360_001,
GSMUA_Achr11G25590_001, GSMUA_Achr4G04870_001, GSMUA_Achr2G17850_001, GSMUA_Achr10G03680_001, GSMUA_Achr3G13090_001, GSMUA_Achr11G12450_001, GSMUA_Achr4G21900_001, GSMUA_Achr11G01070_001, GSMUA_Achr11G12860_001, GSMUA_Achr6G18120_001, GSMUA_AchrUn_randomG20880_001, GSMUA_Achr5G09020_001, GSMUA_Achr4G11290_001, GSMUA_Achr11G02500_001, GSMUA_Achr11G10760_001, GSMUA_Achr9G02735_001, GSMUA_Achr8G19130_001, GSMUA_Achr11G14640_001, GSMUA_Achr6G34390_001, GSMUA_Achr3G22190_001, GSMUA_Achr11G06940_001, GSMUA_Achr4G09550_001, GSMUA_Achr10G02910_001, GSMUA_Achr11G22070_001, GSMUA_Achr9G24250_001,
GSMUA_Achr9G14090_001, GSMUA_Achr10G30160_001, GSMUA_AchrUn_randomG07620_001, GSMUA_Achr4G24400_001, GSMUA_Achr2G19080_001, GSMUA_Achr1G13390_001, GSMUA_Achr5G17520_001, GSMUA_Achr5G02760_001, GSMUA_Achr7G22560_001, GSMUA_Achr8G10000_001, GSMUA_Achr6G14690_001, GSMUA_Achr5G07940_001, GSMUA_Achr1G00270_001, GSMUA_Achr5G29650_001, GSMUA_Achr7G00670_001, GSMUA_Achr10G08950_001, GSMUA_Achr2G09040_001, GSMUA_Achr3G00370_001, GSMUA_Achr2G12650_001, GSMUA_Achr1G14520_001, GSMUA_AchrUn_randomG04160_001, GSMUA_Achr11G24140_001, GSMUA_Achr9G23170_001, GSMUA_Achr4G23840_001, GSMUA_AchrUn_randomG14560_001,
GSMUA_AchrUn_randomG27110_001, GSMUA_Achr11G19680_001, GSMUA_Achr2G10570_001, GSMUA_Achr5G15722_001, GSMUA_Achr9G18110_001, GSMUA_Achr7G22290_001, GSMUA_Achr9G21870_001, GSMUA_Achr3G02020_001, GSMUA_Achr7G27050_001, GSMUA_Achr10G16920_001, GSMUA_Achr7G24610_001, GSMUA_Achr1G13330_001, GSMUA_Achr10G22660_001, GSMUA_Achr2G06790_001, GSMUA_Achr4G00830_001, GSMUA_AchrUn_randomG15960_001, GSMUA_Achr5G08720_001, GSMUA_Achr10G26740_001, GSMUA_Achr8G06710_001, GSMUA_Achr6G22890_001, GSMUA_Achr4G13230_001, GSMUA_Achr6G35740_001, GSMUA_Achr11G22710_001, GSMUA_Achr7G25990_001, GSMUA_Achr5G26600_001,
GSMUA_Achr3G30820_001, GSMUA_Achr10G18850_001, GSMUA_Achr3G17600_001, GSMUA_Achr9G26410_001, GSMUA_Achr3G09490_001, GSMUA_Achr10G30450_001, GSMUA_Achr6G05790_001, GSMUA_Achr1G17900_001, GSMUA_Achr1G25630_001, GSMUA_Achr4G08410_001, GSMUA_Achr5G11562_001, GSMUA_Achr3G29330_001, GSMUA_Achr10G26420_001, GSMUA_Achr11G09260_001, GSMUA_Achr4G24250_001, GSMUA_AchrUn_randomG23750_001, GSMUA_Achr2G05330_001, GSMUA_Achr3G13990_001, GSMUA_Achr8G10930_001, GSMUA_Achr11G25790_001, GSMUA_Achr8G31810_001, GSMUA_Achr1G11970_001, GSMUA_Achr4G12420_001, GSMUA_Achr6G15970_001, GSMUA_Achr4G28160_001,
GSMUA_Achr9G12310_001, GSMUA_Achr1G12030_001, GSMUA_Achr8G19480_001, GSMUA_Achr6G21240_001, GSMUA_Achr8G20670_001, GSMUA_Achr8G20400_001, GSMUA_AchrUn_randomG24800_001, GSMUA_Achr8G00200_001, GSMUA_Achr4G23360_001, GSMUA_Achr1G12900_001, GSMUA_Achr7G16810_001, GSMUA_Achr1G06510_001, GSMUA_Achr9G10550_001, GSMUA_Achr2G20440_001, GSMUA_Achr3G14160_001, GSMUA_Achr8G32730_001, GSMUA_Achr8G14090_001, GSMUA_Achr8G12070_001, GSMUA_Achr10G10132_001, GSMUA_Achr2G12310_001, GSMUA_Achr3G21180_001, GSMUA_Achr5G05050_001, GSMUA_Achr7G07560_001, GSMUA_Achr3G29520_001, GSMUA_Achr3G04560_001,
GSMUA_AchrUn_randomG01310_001, GSMUA_Achr3G08970_001, GSMUA_Achr9G02080_001, GSMUA_AchrUn_randomG17100_001, GSMUA_Achr8G25060_001, GSMUA_Achr7G21520_001, GSMUA_Achr11G02800_001, GSMUA_Achr6G13090_001, GSMUA_Achr4G21950_001, GSMUA_AchrUn_randomG11980_001, GSMUA_Achr6G15490_001, GSMUA_Achr4G27820_001, GSMUA_Achr4G12150_001, GSMUA_Achr5G18330_001, GSMUA_Achr10G23120_001, GSMUA_Achr6G00200_001, GSMUA_Achr1G08350_001, GSMUA_Achr4G28360_001, GSMUA_Achr9G17810_001, GSMUA_Achr10G30390_001, GSMUA_Achr4G09490_001, GSMUA_Achr11G17430_001, GSMUA_Achr11G00770_001, GSMUA_Achr1G11200_001, GSMUA_Achr11G25290_001,
GSMUA_Achr4G09910_001, GSMUA_Achr5G25290_001, GSMUA_Achr10G11200_001, GSMUA_Achr3G21090_001, GSMUA_Achr8G26410_001, GSMUA_Achr6G22870_001, GSMUA_Achr6G25590_001, GSMUA_Achr7G09340_001, GSMUA_Achr8G30390_001, GSMUA_Achr2G11240_001, GSMUA_Achr1G28220_001, GSMUA_Achr7G14340_001, GSMUA_Achr3G24310_001, GSMUA_Achr2G15690_001, GSMUA_AchrUn_randomG11820_001, GSMUA_Achr3G29790_001, GSMUA_Achr8G09750_001, GSMUA_Achr1G01050_001, GSMUA_Achr5G03770_001, GSMUA_Achr1G19430_001, GSMUA_Achr1G17670_001, GSMUA_Achr5G12600_001, GSMUA_Achr6G11540_001, GSMUA_Achr6G32840_001, GSMUA_Achr11G03270_001,
GSMUA_Achr6G23600_001, GSMUA_Achr10G16100_001, GSMUA_Achr2G09250_001, GSMUA_Achr7G01100_001, GSMUA_Achr4G15480_001, GSMUA_Achr5G17760_001, GSMUA_Achr2G09310_001, GSMUA_Achr6G02470_001, GSMUA_Achr4G08590_001, GSMUA_Achr1G21940_001, GSMUA_Achr5G24590_001, GSMUA_AchrUn_randomG26030_001, GSMUA_AchrUn_randomG24850_001, GSMUA_Achr5G08160_001, GSMUA_Achr9G26970_001, GSMUA_Achr7G21220_001, GSMUA_Achr7G08950_001, GSMUA_Achr8G27680_001, GSMUA_Achr6G29670_001, GSMUA_Achr6G05340_001, GSMUA_Achr5G20710_001, GSMUA_AchrUn_randomG13500_001, GSMUA_Achr9G15390_001, GSMUA_Achr9G10642_001, GSMUA_Achr3G13000_001,
GSMUA_Achr1G15740_001, GSMUA_Achr6G26380_001, GSMUA_Achr4G05720_001, GSMUA_Achr9G28260_001, GSMUA_Achr9G27110_001, GSMUA_Achr6G27700_001, GSMUA_Achr8G32090_001, GSMUA_Achr11G05580_001, GSMUA_AchrUn_randomG25020_001, GSMUA_Achr7G13260_001, GSMUA_Achr7G10640_001, GSMUA_Achr4G19060_001, GSMUA_Achr2G04540_001, GSMUA_Achr10G11860_001, GSMUA_Achr3G26760_001, GSMUA_Achr5G27580_001, GSMUA_Achr4G12940_001, GSMUA_Achr5G25120_001, GSMUA_Achr1G17460_001, GSMUA_Achr8G12060_001, GSMUA_Achr6G22250_001, GSMUA_Achr5G21410_001, GSMUA_Achr2G20630_001, GSMUA_Achr8G32470_001, GSMUA_Achr4G24230_001,
GSMUA_Achr11G05100_001, GSMUA_Achr5G01890_001, GSMUA_Achr11G11120_001, GSMUA_Achr2G11880_001, GSMUA_Achr11G12060_001, GSMUA_Achr10G25340_001, GSMUA_Achr11G00400_001, GSMUA_Achr3G30400_001, GSMUA_Achr5G02520_001, GSMUA_Achr8G06050_001, GSMUA_Achr6G03580_001, GSMUA_Achr3G00900_001, GSMUA_Achr11G26410_001, GSMUA_Achr10G13720_001, GSMUA_Achr4G03780_001, GSMUA_AchrUn_randomG03950_001, GSMUA_Achr5G08600_001, GSMUA_Achr1G14440_001, GSMUA_Achr8G00650_001, GSMUA_Achr1G28260_001, GSMUA_Achr1G02430_001, GSMUA_Achr4G15990_001, GSMUA_AchrUn_randomG27490_001, GSMUA_Achr9G28320_001, GSMUA_Achr6G30460_001,
GSMUA_Achr11G09040_001, GSMUA_Achr7G24720_001, GSMUA_Achr11G04750_001, GSMUA_Achr8G07810_001, GSMUA_Achr11G06650_001, GSMUA_Achr6G36740_001, GSMUA_Achr9G24150_001, GSMUA_AchrUn_randomG00990_001, GSMUA_Achr11G23790_001, GSMUA_AchrUn_randomG14960_001, GSMUA_Achr9G17820_001, GSMUA_Achr9G02000_001, GSMUA_Achr4G03570_001, GSMUA_Achr6G13550_001, GSMUA_AchrUn_randomG14950_001, GSMUA_Achr10G25320_001, GSMUA_Achr10G26230_001, GSMUA_Achr10G24960_001, GSMUA_Achr7G00340_001, GSMUA_Achr8G00050_001, GSMUA_Achr5G05620_001, GSMUA_Achr7G08730_001, GSMUA_Achr10G08370_001, GSMUA_Achr5G01060_001, GSMUA_Achr7G10690_001,
GSMUA_Achr3G18000_001, GSMUA_Achr4G14700_001, GSMUA_Achr11G01840_001, GSMUA_Achr9G14230_001, GSMUA_AchrUn_randomG17250_001, GSMUA_Achr9G01090_001, GSMUA_Achr7G14380_001, GSMUA_AchrUn_randomG15150_001, GSMUA_Achr2G12060_001, GSMUA_Achr9G14410_001, GSMUA_Achr6G14680_001, GSMUA_Achr9G10640_001, GSMUA_Achr3G03700_001, GSMUA_Achr6G11840_001, GSMUA_Achr5G15360_001, GSMUA_AchrUn_randomG19340_001, GSMUA_Achr5G29730_001, GSMUA_Achr6G27980_001, GSMUA_Achr7G00640_001, GSMUA_Achr6G23830_001, GSMUA_AchrUn_randomG07460_001, GSMUA_Achr9G09110_001, GSMUA_Achr10G28800_001, GSMUA_Achr5G22420_001, GSMUA_Achr7G00920_001,
GSMUA_AchrUn_randomG13910_001, GSMUA_Achr3G20230_001, GSMUA_Achr9G00680_001, GSMUA_Achr6G36830_001, GSMUA_Achr1G21290_001, GSMUA_Achr7G12510_001, GSMUA_Achr9G23650_001, GSMUA_Achr8G06510_001, GSMUA_Achr3G04340_001, GSMUA_Achr1G14050_001, GSMUA_Achr11G22210_001, GSMUA_Achr9G22260_001, GSMUA_Achr6G14420_001, GSMUA_Achr11G20300_001, GSMUA_Achr3G05850_001, GSMUA_Achr8G25810_001, GSMUA_Achr2G02180_001, GSMUA_Achr9G12670_001, GSMUA_Achr1G03110_001, GSMUA_Achr5G13690_001, GSMUA_Achr8G08100_001, GSMUA_Achr5G06630_001, GSMUA_Achr6G06050_001, GSMUA_Achr6G21400_001, GSMUA_Achr4G02450_001,
GSMUA_Achr1G26290_001, GSMUA_Achr3G11500_001, GSMUA_Achr7G12500_001, GSMUA_Achr4G07100_001, GSMUA_Achr10G30660_001, GSMUA_Achr8G07800_001, GSMUA_Achr10G01090_001, GSMUA_Achr10G04950_001, GSMUA_Achr1G06940_001, GSMUA_Achr6G02340_001, GSMUA_Achr10G30320_001, GSMUA_Achr3G17170_001, GSMUA_Achr3G26170_001, GSMUA_Achr7G23830_001, GSMUA_Achr4G29320_001, GSMUA_Achr5G13620_001, GSMUA_Achr7G20350_001, GSMUA_Achr3G15420_001, GSMUA_Achr10G17940_001, GSMUA_Achr4G21670_001, GSMUA_Achr1G05180_001, GSMUA_Achr4G25540_001, GSMUA_Achr4G22520_001, GSMUA_Achr5G11900_001, GSMUA_Achr10G29450_001,
GSMUA_Achr11G13910_001, GSMUA_Achr2G05940_001, GSMUA_Achr7G11100_001, GSMUA_Achr3G13510_001, GSMUA_Achr2G01770_001, GSMUA_Achr6G16980_001, GSMUA_Achr11G02310_001, GSMUA_Achr7G23230_001, GSMUA_Achr3G16630_001, GSMUA_Achr11G19030_001, GSMUA_Achr6G01270_001, GSMUA_Achr8G11620_001, GSMUA_Achr6G21370_001, GSMUA_Achr6G30480_001, GSMUA_Achr11G11080_001, GSMUA_AchrUn_randomG04400_001, GSMUA_Achr6G17770_001, GSMUA_Achr3G23160_001, GSMUA_Achr9G11160_001, GSMUA_Achr1G10680_001, GSMUA_Achr6G09680_001, GSMUA_Achr3G29710_001, GSMUA_Achr4G26760_001, GSMUA_Achr9G18800_001, GSMUA_Achr9G19190_001,
GSMUA_Achr6G16250_001, GSMUA_Achr6G13940_001, GSMUA_Achr9G07270_001, GSMUA_Achr11G12920_001, GSMUA_Achr5G08540_001, GSMUA_Achr1G14140_001, GSMUA_Achr2G22630_001, GSMUA_Achr6G04600_001, GSMUA_Achr7G26240_001, GSMUA_Achr3G31460_001, GSMUA_Achr10G03920_001, GSMUA_Achr4G12280_001, GSMUA_AchrUn_randomG05080_001, GSMUA_Achr6G25950_001, GSMUA_Achr9G04960_001, GSMUA_Achr9G08950_001, GSMUA_Achr1G06500_001, GSMUA_Achr1G13880_001, GSMUA_Achr2G20670_001, GSMUA_Achr9G03510_001, GSMUA_Achr11G03420_001, GSMUA_Achr8G05460_001, GSMUA_Achr10G25960_001, GSMUA_Achr8G27580_001, GSMUA_AchrUn_randomG19750_001,
GSMUA_Achr9G26690_001, GSMUA_Achr9G30370_001, GSMUA_Achr7G18470_001, GSMUA_Achr10G28940_001, GSMUA_AchrUn_randomG01340_001, GSMUA_AchrUn_randomG05950_001, GSMUA_Achr9G01530_001, GSMUA_AchrUn_randomG04340_001, GSMUA_AchrUn_randomG10470_001, GSMUA_Achr9G27350_001, GSMUA_Achr5G08080_001, GSMUA_Achr6G12830_001, GSMUA_Achr8G23400_001, GSMUA_Achr6G35970_001, GSMUA_AchrUn_randomG12490_001, GSMUA_Achr4G14780_001, GSMUA_Achr8G22510_001, GSMUA_Achr7G11580_001, GSMUA_Achr5G20540_001, GSMUA_Achr7G01960_001, GSMUA_Achr1G19230_001, GSMUA_Achr6G04270_001, GSMUA_Achr4G23620_001, GSMUA_Achr8G15640_001, GSMUA_Achr4G21640_001,
GSMUA_Achr8G29640_001, GSMUA_Achr10G05400_001, GSMUA_Achr4G17630_001, GSMUA_Achr2G11650_001, GSMUA_Achr6G23250_001, GSMUA_Achr11G21000_001, GSMUA_AchrUn_randomG16210_001, GSMUA_Achr1G26690_001, GSMUA_Achr10G17260_001, GSMUA_Achr2G20750_001, GSMUA_Achr8G10790_001, GSMUA_Achr10G19850_001, GSMUA_Achr3G16870_001, GSMUA_Achr10G05950_001, GSMUA_Achr6G34110_001, GSMUA_Achr2G09480_001, GSMUA_Achr8G19910_001, GSMUA_Achr4G28940_001, GSMUA_Achr10G00680_001, GSMUA_Achr6G32080_001, GSMUA_Achr6G30700_001, GSMUA_Achr8G24730_001, GSMUA_Achr5G15562_001, GSMUA_Achr9G18360_001, GSMUA_AchrUn_randomG05820_001,
GSMUA_Achr1G27030_001, GSMUA_AchrUn_randomG06270_001, GSMUA_Achr6G29580_001, GSMUA_Achr10G10540_001, GSMUA_Achr11G01560_001, GSMUA_Achr11G22420_001, GSMUA_Achr4G02570_001, GSMUA_Achr11G25690_001, GSMUA_Achr7G17780_001, GSMUA_Achr3G15430_001, GSMUA_Achr1G11150_001, GSMUA_Achr6G01670_001, GSMUA_Achr4G09600_001, GSMUA_Achr2G16910_001, GSMUA_Achr3G18350_001, GSMUA_Achr10G27950_001, GSMUA_Achr8G26140_001, GSMUA_Achr11G21360_001, GSMUA_Achr1G24240_001, GSMUA_Achr3G25930_001, GSMUA_Achr10G17400_001, GSMUA_Achr4G16420_001, GSMUA_AchrUn_randomG27460_001, GSMUA_Achr2G19560_001, GSMUA_Achr7G10370_001,
GSMUA_Achr7G18480_001, GSMUA_Achr8G12880_001, GSMUA_Achr3G14270_001, GSMUA_Achr8G07870_001, GSMUA_Achr10G30580_001, GSMUA_Achr10G20250_001, GSMUA_Achr2G21700_001, GSMUA_Achr6G26700_001, GSMUA_Achr11G05410_001, GSMUA_Achr11G25890_001, GSMUA_Achr5G10510_001, GSMUA_Achr10G17830_001, GSMUA_Achr9G27980_001, GSMUA_Achr6G32820_001, GSMUA_Achr10G09600_001, GSMUA_AchrUn_randomG20960_001, GSMUA_Achr3G25170_001, GSMUA_Achr3G00270_001, GSMUA_Achr11G06300_001, GSMUA_Achr4G25470_001, GSMUA_Achr11G23360_001, GSMUA_Achr7G00850_001, GSMUA_Achr6G32390_001, GSMUA_Achr9G20410_001, GSMUA_Achr9G03530_001,
GSMUA_Achr2G20190_001, GSMUA_Achr5G25400_001, GSMUA_Achr2G02170_001, GSMUA_Achr2G04500_001, GSMUA_Achr4G28930_001, GSMUA_Achr4G01320_001, GSMUA_Achr6G34680_001, GSMUA_Achr6G01100_001, GSMUA_Achr3G12450_001, GSMUA_Achr1G10050_001, GSMUA_Achr3G21580_001, GSMUA_Achr10G29990_001, GSMUA_Achr2G12090_001, GSMUA_Achr7G05590_001, GSMUA_Achr10G09850_001, GSMUA_Achr10G02680_001, GSMUA_Achr10G06300_001, GSMUA_Achr4G05010_001, GSMUA_Achr1G02580_001, GSMUA_Achr9G22750_001, GSMUA_Achr7G07710_001, GSMUA_Achr8G26670_001, GSMUA_Achr10G12180_001, GSMUA_Achr5G27930_001, GSMUA_Achr7G13650_001,
GSMUA_Achr4G18760_001, GSMUA_Achr6G15100_001, GSMUA_Achr6G02840_001, GSMUA_AchrUn_randomG08270_001, GSMUA_Achr4G26570_001, GSMUA_AchrUn_randomG23150_001, GSMUA_Achr4G09450_001, GSMUA_Achr11G02360_001, GSMUA_Achr3G24590_001, GSMUA_Achr3G19020_001, GSMUA_Achr11G07520_001, GSMUA_Achr6G17840_001, GSMUA_Achr11G07050_001, GSMUA_Achr6G27580_001, GSMUA_Achr10G13340_001, GSMUA_Achr9G25220_001, GSMUA_Achr4G19960_001, GSMUA_Achr9G10750_001, GSMUA_Achr11G25630_001, GSMUA_Achr8G23690_001, GSMUA_AchrUn_randomG25220_001, GSMUA_Achr6G20720_001, GSMUA_Achr4G16540_001, GSMUA_Achr4G24630_001, GSMUA_AchrUn_randomG02460_001,
GSMUA_Achr7G18440_001, GSMUA_AchrUn_randomG21980_001, GSMUA_Achr6G01780_001, GSMUA_AchrUn_randomG18360_001, GSMUA_Achr5G20330_001, GSMUA_Achr10G07350_001, GSMUA_Achr11G12960_001, GSMUA_Achr2G20490_001, GSMUA_AchrUn_randomG05360_001, GSMUA_Achr2G09160_001, GSMUA_Achr8G16420_001, GSMUA_Achr5G03710_001, GSMUA_Achr3G19640_001, GSMUA_Achr10G20660_001, GSMUA_Achr1G01640_001, GSMUA_Achr9G15000_001, GSMUA_Achr9G26070_001, GSMUA_Achr11G12670_001, GSMUA_Achr2G05680_001, GSMUA_Achr11G01680_001, GSMUA_Achr3G30840_001, GSMUA_Achr1G18700_001, GSMUA_AchrUn_randomG22590_001, GSMUA_Achr3G23963_001, GSMUA_Achr8G12350_001,
GSMUA_Achr5G26940_001, GSMUA_Achr5G20800_001, GSMUA_Achr10G12470_001, GSMUA_Achr6G05820_001, GSMUA_Achr10G25410_001, GSMUA_Achr9G20400_001, GSMUA_Achr4G15140_001, GSMUA_Achr3G07570_001, GSMUA_Achr2G01960_001, GSMUA_Achr1G22450_001, GSMUA_Achr11G22110_001, GSMUA_Achr10G17370_001, GSMUA_Achr8G18350_001, GSMUA_Achr3G21480_001, GSMUA_Achr7G22120_001, GSMUA_Achr9G01050_001, GSMUA_Achr10G11550_001, GSMUA_Achr1G11170_001, GSMUA_Achr11G19950_001, GSMUA_Achr9G30810_001, GSMUA_Achr8G22490_001, GSMUA_Achr8G14690_001, GSMUA_Achr9G06270_001, GSMUA_Achr10G21610_001, GSMUA_Achr7G00390_001,
GSMUA_AchrUn_randomG10880_001, GSMUA_Achr3G30450_001, GSMUA_Achr10G01020_001, GSMUA_Achr6G25810_001, GSMUA_AchrUn_randomG24710_001, GSMUA_Achr1G20930_001, GSMUA_Achr9G22570_001, GSMUA_Achr6G18190_001, GSMUA_Achr3G24070_001, GSMUA_AchrUn_randomG18750_001, GSMUA_Achr9G26540_001, GSMUA_Achr1G19850_001, GSMUA_Achr9G23250_001, GSMUA_Achr6G15370_001, GSMUA_Achr10G19460_001, GSMUA_AchrUn_randomG26210_001, GSMUA_Achr7G16230_001, GSMUA_Achr5G17450_001, GSMUA_Achr10G22590_001, GSMUA_Achr3G17190_001, GSMUA_Achr6G08980_001, GSMUA_Achr5G10020_001, GSMUA_Achr3G01720_001, GSMUA_Achr4G13080_001, GSMUA_Achr4G03580_001,
GSMUA_Achr3G00430_001, GSMUA_Achr6G13920_001, GSMUA_Achr1G11500_001, GSMUA_Achr7G10160_001, GSMUA_Achr7G03640_001, GSMUA_Achr2G04300_001, GSMUA_Achr6G17280_001, GSMUA_Achr4G00870_001, GSMUA_Achr3G30220_001, GSMUA_Achr10G29850_001, GSMUA_Achr4G21070_001, GSMUA_Achr8G22300_001, GSMUA_Achr6G33850_001, GSMUA_Achr6G13380_001, GSMUA_Achr8G10390_001, GSMUA_Achr1G12180_001, GSMUA_Achr8G17220_001, GSMUA_Achr8G32680_001, GSMUA_Achr3G20910_001, GSMUA_Achr6G36060_001, GSMUA_Achr8G20860_001, GSMUA_Achr1G15990_001, GSMUA_Achr4G00070_001, GSMUA_Achr9G10060_001, GSMUA_Achr7G02950_001,
GSMUA_Achr9G29110_001, GSMUA_Achr3G19170_001, GSMUA_Achr10G30290_001, GSMUA_Achr2G17250_001, GSMUA_Achr6G13300_001, GSMUA_Achr10G25500_001, GSMUA_Achr8G04960_001, GSMUA_AchrUn_randomG05160_001, GSMUA_Achr11G06690_001, GSMUA_Achr8G26540_001, GSMUA_Achr9G20960_001, GSMUA_AchrUn_randomG16720_001, GSMUA_Achr8G07070_001, GSMUA_Achr8G09590_001, GSMUA_Achr3G00320_001, GSMUA_Achr10G15010_001, GSMUA_Achr1G21170_001, GSMUA_AchrUn_randomG01220_001, GSMUA_Achr8G26150_001, GSMUA_Achr5G06100_001, GSMUA_Achr9G02610_001, GSMUA_Achr9G08110_001, GSMUA_Achr9G15260_001, GSMUA_Achr3G19520_001, GSMUA_Achr3G05300_001,
GSMUA_Achr7G22250_001, GSMUA_Achr2G20140_001, GSMUA_Achr1G25390_001, GSMUA_Achr5G08110_001, GSMUA_Achr10G13572_001, GSMUA_Achr3G18540_001, GSMUA_Achr10G18480_001, GSMUA_Achr2G00500_001, GSMUA_Achr7G20090_001, GSMUA_Achr4G02530_001, GSMUA_Achr6G24710_001, GSMUA_Achr4G23140_001, GSMUA_Achr6G17340_001, GSMUA_Achr4G33620_001, GSMUA_Achr3G32000_001, GSMUA_Achr11G07710_001, GSMUA_Achr5G11600_001, GSMUA_Achr3G22410_001, GSMUA_Achr1G20960_001, GSMUA_Achr5G10000_001, GSMUA_AchrUn_randomG10540_001, GSMUA_Achr4G23580_001, GSMUA_Achr6G06310_001, GSMUA_Achr1G03800_001, GSMUA_Achr1G02830_001,
GSMUA_Achr3G26060_001, GSMUA_Achr2G00910_001, GSMUA_Achr5G03500_001, GSMUA_Achr8G25550_001, GSMUA_Achr5G00260_001, GSMUA_Achr4G26100_001, GSMUA_Achr4G16980_001, GSMUA_Achr6G23140_001, GSMUA_Achr11G01890_001, GSMUA_Achr3G32410_001, GSMUA_Achr5G24610_001, GSMUA_Achr1G01280_001, GSMUA_Achr6G20570_001, GSMUA_Achr1G10550_001, GSMUA_Achr9G05100_001, GSMUA_AchrUn_randomG15610_001, GSMUA_Achr4G23010_001, GSMUA_Achr9G16230_001, GSMUA_Achr1G01250_001, GSMUA_Achr4G16060_001, GSMUA_Achr7G15530_001, GSMUA_Achr3G25960_001, GSMUA_Achr7G00380_001, GSMUA_Achr8G19270_001, GSMUA_Achr10G00350_001,
GSMUA_Achr9G23390_001, GSMUA_Achr5G01920_001, GSMUA_Achr11G14710_001, GSMUA_Achr11G15810_001, GSMUA_Achr1G07840_001, GSMUA_Achr3G27990_001, GSMUA_Achr2G17730_001, GSMUA_Achr6G01740_001, GSMUA_Achr6G31230_001, GSMUA_Achr1G03970_001, GSMUA_Achr4G30380_001, GSMUA_Achr4G29580_001, GSMUA_Achr6G07720_001, GSMUA_Achr11G01190_001, GSMUA_Achr2G06760_001, GSMUA_Achr2G22210_001, GSMUA_Achr4G05570_001, GSMUA_Achr10G25310_001, GSMUA_Achr10G30710_001, GSMUA_Achr7G22400_001, GSMUA_Achr9G01480_001, GSMUA_Achr1G18680_001, GSMUA_Achr2G03530_001, GSMUA_Achr6G11470_001, GSMUA_Achr7G11200_001,
GSMUA_Achr9G21630_001, GSMUA_Achr8G02600_001, GSMUA_Achr8G26320_001, GSMUA_Achr1G01950_001, GSMUA_Achr8G12450_001, GSMUA_Achr3G12390_001, GSMUA_Achr11G15210_001, GSMUA_Achr1G24190_001, GSMUA_Achr9G06520_001, GSMUA_Achr10G14530_001, GSMUA_Achr6G32500_001, GSMUA_Achr9G23580_001, GSMUA_Achr6G32920_001, GSMUA_Achr2G03250_001, GSMUA_Achr8G26940_001, GSMUA_Achr8G28690_001, GSMUA_Achr5G09540_001, GSMUA_Achr9G09742_001, GSMUA_Achr4G20270_001, GSMUA_Achr11G07100_001, GSMUA_Achr9G11570_001, GSMUA_Achr1G12270_001, GSMUA_Achr10G03080_001, GSMUA_Achr7G12070_001, GSMUA_Achr1G23250_001,
GSMUA_Achr10G29900_001, GSMUA_Achr11G14150_001, GSMUA_Achr4G22580_001, GSMUA_Achr4G13950_001, GSMUA_Achr8G00890_001, GSMUA_Achr3G03400_001, GSMUA_Achr5G13770_001, GSMUA_Achr1G17940_001, GSMUA_Achr7G18150_001, GSMUA_Achr8G30200_001, GSMUA_Achr1G06410_001, GSMUA_Achr4G15230_001, GSMUA_Achr5G07320_001, GSMUA_Achr4G19720_001, GSMUA_Achr2G19600_001, GSMUA_Achr1G15490_001, GSMUA_Achr2G19940_001, GSMUA_Achr4G25390_001, GSMUA_Achr8G04000_001, GSMUA_Achr1G09790_001, GSMUA_Achr6G29300_001, GSMUA_Achr7G22420_001, GSMUA_Achr10G06660_001, GSMUA_Achr1G05450_001, GSMUA_Achr3G12970_001,
GSMUA_Achr10G08310_001, GSMUA_Achr6G10310_001, GSMUA_Achr7G05520_001, GSMUA_Achr9G30830_001, GSMUA_Achr7G10100_001, GSMUA_Achr8G23150_001, GSMUA_Achr6G30450_001, GSMUA_Achr6G08850_001, GSMUA_Achr11G02090_001, GSMUA_Achr3G18030_001, GSMUA_Achr8G25820_001, GSMUA_Achr11G01060_001, GSMUA_Achr5G23130_001, GSMUA_Achr10G20320_001, GSMUA_Achr7G20870_001, GSMUA_Achr4G07500_001, GSMUA_Achr9G12510_001, GSMUA_Achr2G21290_001, GSMUA_Achr5G02830_001, GSMUA_Achr5G12800_001, GSMUA_Achr8G04680_001, GSMUA_Achr6G21010_001, GSMUA_AchrUn_randomG13090_001, GSMUA_Achr4G09860_001, GSMUA_AchrUn_randomG18590_001,
GSMUA_AchrUn_randomG24540_001, GSMUA_AchrUn_randomG27080_001, GSMUA_Achr8G34460_001, GSMUA_Achr8G12620_001, GSMUA_Achr2G15040_001, GSMUA_Achr6G18260_001, GSMUA_Achr6G06850_001, GSMUA_Achr4G30720_001, GSMUA_AchrUn_randomG15520_001, GSMUA_Achr8G30210_001, GSMUA_Achr10G31430_001, GSMUA_Achr3G21200_001, GSMUA_Achr3G08650_001, GSMUA_Achr3G14420_001, GSMUA_Achr10G09290_001, GSMUA_Achr2G04080_001, GSMUA_Achr7G19670_001, GSMUA_Achr8G19450_001, GSMUA_Achr11G03500_001, GSMUA_Achr8G33230_001, GSMUA_Achr7G21650_001, GSMUA_Achr7G05450_001, GSMUA_Achr5G28230_001, GSMUA_Achr5G14690_001, GSMUA_AchrUn_randomG03910_001,
GSMUA_Achr1G21390_001, GSMUA_Achr11G06292_001, GSMUA_AchrUn_randomG03500_001, GSMUA_Achr10G02760_001, GSMUA_Achr9G02210_001, GSMUA_Achr6G21590_001, GSMUA_Achr1G27770_001, GSMUA_Achr8G13960_001, GSMUA_AchrUn_randomG03770_001, GSMUA_Achr8G23120_001, GSMUA_Achr5G24640_001, GSMUA_Achr11G00240_001, GSMUA_Achr1G03250_001, GSMUA_Achr6G15760_001, GSMUA_Achr6G33800_001, GSMUA_Achr7G07150_001, GSMUA_Achr3G04670_001, GSMUA_Achr10G26680_001, GSMUA_Achr3G07850_001, GSMUA_Achr2G01560_001, GSMUA_Achr11G04680_001, GSMUA_Achr7G04520_001, GSMUA_AchrUn_randomG07750_001, GSMUA_Achr6G26940_001, GSMUA_Achr1G05360_001,
GSMUA_Achr9G00390_001, GSMUA_Achr5G16750_001, GSMUA_Achr11G25720_001, GSMUA_Achr2G04370_001, GSMUA_Achr5G05210_001, GSMUA_Achr1G24292_001, GSMUA_Achr6G15393_001, GSMUA_AchrUn_randomG18870_001, GSMUA_Achr5G11572_001, GSMUA_Achr11G22610_001, GSMUA_Achr11G26550_001, GSMUA_AchrUn_randomG13420_001, GSMUA_Achr4G24330_001, GSMUA_Achr8G10220_001, GSMUA_Achr3G29032_001, GSMUA_Achr11G24690_001, GSMUA_Achr1G16160_001, GSMUA_Achr4G06520_001, GSMUA_Achr9G05680_001, GSMUA_AchrUn_randomG20672_001, GSMUA_Achr2G21320_001, GSMUA_Achr4G20980_001, GSMUA_Achr2G19380_001, GSMUA_Achr11G17540_001, GSMUA_AchrUn_randomG20090_001,
GSMUA_Achr10G27770_001, GSMUA_Achr3G18530_001, GSMUA_Achr9G08270_001, GSMUA_Achr9G26050_001, GSMUA_Achr10G04770_001, GSMUA_Achr5G09710_001, GSMUA_Achr9G24320_001, GSMUA_Achr2G12490_001, GSMUA_Achr2G14720_001, GSMUA_Achr11G15100_001, GSMUA_Achr3G12840_001, GSMUA_Achr1G01490_001, GSMUA_Achr6G21530_001, GSMUA_AchrUn_randomG12990_001, GSMUA_Achr8G34170_001, GSMUA_AchrUn_randomG20000_001, GSMUA_AchrUn_randomG14690_001, GSMUA_Achr6G07050_001, GSMUA_Achr4G31980_001, GSMUA_Achr9G02320_001, GSMUA_Achr9G16740_001, GSMUA_Achr11G01220_001, GSMUA_Achr9G18770_001, GSMUA_Achr8G11090_001, GSMUA_Achr1G20760_001,
GSMUA_Achr11G15490_001, GSMUA_Achr8G32580_001, GSMUA_Achr1G26340_001, GSMUA_Achr2G22130_001, GSMUA_Achr3G09280_001, GSMUA_Achr4G13350_001, GSMUA_Achr1G04020_001, GSMUA_Achr8G06000_001, GSMUA_AchrUn_randomG22890_001, GSMUA_Achr6G22240_001, GSMUA_Achr10G07970_001, GSMUA_Achr11G15000_001, GSMUA_Achr7G09970_001, GSMUA_Achr9G22610_001, GSMUA_Achr10G04340_001, GSMUA_Achr6G13160_001, GSMUA_Achr6G03230_001, GSMUA_Achr4G02990_001, GSMUA_Achr1G23840_001, GSMUA_Achr10G30380_001, GSMUA_Achr8G19690_001, GSMUA_Achr9G07580_001, GSMUA_Achr8G11000_001, GSMUA_Achr1G09980_001, GSMUA_Achr8G33100_001,
GSMUA_AchrUn_randomG06110_001, GSMUA_Achr10G27650_001, GSMUA_Achr3G14310_001, GSMUA_Achr7G01270_001, GSMUA_AchrUn_randomG28560_001, GSMUA_Achr4G14770_001, GSMUA_Achr1G23970_001, GSMUA_AchrUn_randomG18790_001, GSMUA_Achr6G36580_001, GSMUA_Achr5G26210_001, GSMUA_Achr6G16660_001, GSMUA_Achr2G17710_001, GSMUA_Achr9G27040_001, GSMUA_Achr9G20230_001, GSMUA_Achr11G22170_001, GSMUA_Achr11G13250_001, GSMUA_Achr1G15850_001, GSMUA_Achr3G31360_001, GSMUA_Achr8G28080_001, GSMUA_Achr8G00090_001, GSMUA_Achr8G24290_001, GSMUA_Achr1G14210_001, GSMUA_Achr1G05400_001, GSMUA_Achr10G11000_001, GSMUA_Achr2G00370_001,
GSMUA_Achr8G08290_001, GSMUA_Achr9G24050_001, GSMUA_Achr5G29490_001, GSMUA_Achr7G15040_001, GSMUA_Achr5G27490_001, GSMUA_Achr2G18370_001, GSMUA_Achr1G11090_001, GSMUA_Achr8G14110_001, GSMUA_Achr9G05090_001, GSMUA_Achr7G05330_001, GSMUA_Achr11G22260_001, GSMUA_Achr9G20110_001, GSMUA_AchrUn_randomG14850_001, GSMUA_Achr2G20040_001, GSMUA_Achr6G14640_001, GSMUA_Achr2G19190_001, GSMUA_Achr8G06640_001, GSMUA_Achr6G29150_001, GSMUA_Achr10G16240_001, GSMUA_Achr2G14860_001, GSMUA_Achr7G00330_001, GSMUA_Achr10G07960_001, GSMUA_Achr8G03240_001, GSMUA_Achr11G10120_001, GSMUA_Achr6G12960_001,
GSMUA_Achr4G05690_001, GSMUA_Achr6G15310_001, GSMUA_Achr4G08070_001, GSMUA_Achr5G25140_001, GSMUA_Achr3G01500_001, GSMUA_Achr10G05512_001, GSMUA_AchrUn_randomG01010_001, GSMUA_Achr5G14770_001, GSMUA_Achr6G13700_001, GSMUA_Achr6G25690_001, GSMUA_Achr10G25190_001, GSMUA_Achr7G04970_001, GSMUA_Achr8G30040_001, GSMUA_Achr7G22780_001, GSMUA_Achr11G07680_001, GSMUA_Achr10G00670_001, GSMUA_AchrUn_randomG17430_001, GSMUA_AchrUn_randomG13540_001, GSMUA_Achr9G10930_001, GSMUA_Achr1G08870_001, GSMUA_Achr4G25250_001, GSMUA_Achr3G06390_001, GSMUA_Achr4G05370_001, GSMUA_Achr8G19620_001, GSMUA_Achr3G31370_001,
GSMUA_AchrUn_randomG10890_001, GSMUA_Achr4G18970_001, GSMUA_Achr2G16870_001, GSMUA_Achr11G21580_001, GSMUA_Achr5G16340_001, GSMUA_Achr9G15570_001, GSMUA_Achr1G19790_001, GSMUA_AchrUn_randomG21820_001, GSMUA_Achr11G00660_001, GSMUA_Achr3G12560_001, GSMUA_Achr6G27740_001, GSMUA_Achr3G24850_001, GSMUA_Achr3G23250_001, GSMUA_AchrUn_randomG08680_001, GSMUA_Achr9G15300_001, GSMUA_Achr2G20520_001, GSMUA_Achr7G11230_001, GSMUA_Achr7G21350_001, GSMUA_Achr5G28540_001, GSMUA_Achr8G23820_001, GSMUA_Achr7G09330_001, GSMUA_Achr8G27400_001, GSMUA_Achr10G20470_001, GSMUA_Achr10G17930_001, GSMUA_Achr9G05060_001,
GSMUA_Achr7G22980_001, GSMUA_Achr3G21250_001, GSMUA_Achr7G09620_001, GSMUA_Achr2G20910_001, GSMUA_AchrUn_randomG13630_001, GSMUA_Achr6G17520_001, GSMUA_Achr10G25100_001, GSMUA_Achr9G17300_001, GSMUA_Achr6G21600_001, GSMUA_Achr8G18410_001, GSMUA_Achr7G22730_001, GSMUA_Achr11G13320_001, GSMUA_Achr6G07970_001, GSMUA_Achr3G02600_001, GSMUA_Achr3G05390_001, GSMUA_Achr7G26970_001, GSMUA_Achr11G17850_001, GSMUA_Achr2G10140_001, GSMUA_Achr10G30700_001, GSMUA_Achr5G13950_001, GSMUA_Achr5G24860_001, GSMUA_Achr11G12410_001, GSMUA_Achr4G24300_001, GSMUA_Achr4G19350_001, GSMUA_AchrUn_randomG28440_001,
GSMUA_Achr5G06520_001, GSMUA_Achr4G02790_001, GSMUA_Achr4G18170_001, GSMUA_Achr9G17400_001, GSMUA_AchrUn_randomG07690_001, GSMUA_Achr7G13380_001, GSMUA_Achr3G02370_001, GSMUA_Achr1G11850_001, GSMUA_Achr2G03990_001, GSMUA_Achr1G19890_001, GSMUA_Achr7G11490_001, GSMUA_Achr1G24050_001, GSMUA_Achr3G13960_001, GSMUA_Achr4G32890_001, GSMUA_Achr11G09840_001, GSMUA_Achr3G24230_001, GSMUA_Achr1G16310_001, GSMUA_Achr8G22130_001, GSMUA_Achr8G20240_001, GSMUA_Achr3G02730_001, GSMUA_Achr10G00880_001, GSMUA_Achr6G11270_001, GSMUA_Achr11G01000_001, GSMUA_Achr4G00560_001, GSMUA_Achr7G05160_001,
GSMUA_Achr8G22550_001, GSMUA_Achr8G04520_001, GSMUA_Achr3G07410_001, GSMUA_Achr2G22530_001, GSMUA_Achr3G14600_001, GSMUA_Achr9G21880_001, GSMUA_Achr7G22910_001, GSMUA_Achr9G10970_001, GSMUA_Achr3G13870_001, GSMUA_Achr9G05820_001, GSMUA_Achr11G06950_001, GSMUA_Achr10G22740_001, GSMUA_Achr3G05660_001, GSMUA_Achr9G12210_001, GSMUA_Achr11G01790_001, GSMUA_Achr5G20520_001, GSMUA_Achr2G23140_001, GSMUA_Achr10G31150_001, GSMUA_Achr6G12790_001, GSMUA_Achr10G19570_001, GSMUA_Achr3G19060_001, GSMUA_Achr10G23760_001, GSMUA_Achr8G10440_001, GSMUA_Achr2G20300_001, GSMUA_Achr11G20930_001,
GSMUA_Achr9G26210_001, GSMUA_Achr8G11060_001, GSMUA_Achr1G04880_001, GSMUA_Achr8G25880_001, GSMUA_Achr10G11350_001, GSMUA_Achr6G22660_001, GSMUA_Achr9G16100_001, GSMUA_Achr4G17400_001, GSMUA_Achr6G06330_001, GSMUA_Achr7G18600_001, GSMUA_Achr1G04510_001, GSMUA_Achr9G01220_001, GSMUA_AchrUn_randomG04650_001, GSMUA_Achr5G09200_001, GSMUA_Achr3G31240_001, GSMUA_Achr2G19390_001, GSMUA_Achr7G15600_001, GSMUA_Achr6G05650_001, GSMUA_Achr10G13580_001, GSMUA_Achr11G18540_001, GSMUA_Achr3G27310_001, GSMUA_Achr6G03520_001, GSMUA_Achr2G07690_001, GSMUA_Achr9G14570_001, GSMUA_Achr11G25450_001,
GSMUA_Achr6G17410_001, GSMUA_Achr4G09790_001, GSMUA_Achr1G20660_001, GSMUA_Achr6G22420_001, GSMUA_Achr1G20500_001, GSMUA_Achr10G16250_001, GSMUA_Achr10G27810_001, GSMUA_Achr9G22600_001, GSMUA_Achr10G15990_001, GSMUA_Achr8G09610_001, GSMUA_Achr10G25400_001, GSMUA_Achr3G18520_001, GSMUA_Achr8G12110_001, GSMUA_Achr6G01450_001, GSMUA_Achr9G23020_001, GSMUA_Achr2G08600_001, GSMUA_Achr11G00440_001, GSMUA_Achr7G22470_001, GSMUA_Achr10G01980_001, GSMUA_Achr2G00200_001, GSMUA_AchrUn_randomG06910_001, GSMUA_Achr9G14860_001, GSMUA_Achr4G17560_001, GSMUA_AchrUn_randomG16990_001, GSMUA_Achr3G14370_001,
GSMUA_Achr6G02160_001, GSMUA_Achr3G24340_001, GSMUA_AchrUn_randomG13200_001, GSMUA_Achr1G08090_001, GSMUA_Achr8G26830_001, GSMUA_Achr1G25670_001, GSMUA_Achr11G13040_001, GSMUA_Achr3G13290_001, GSMUA_Achr9G17450_001, GSMUA_Achr11G01130_001, GSMUA_Achr9G30800_001, GSMUA_Achr4G08910_001, GSMUA_Achr8G04380_001, GSMUA_Achr4G28310_001, GSMUA_Achr4G13870_001, GSMUA_Achr11G01760_001, GSMUA_Achr8G06870_001, GSMUA_Achr1G15900_001, GSMUA_Achr11G04590_001, GSMUA_Achr2G17580_001, GSMUA_Achr4G21520_001, GSMUA_Achr9G13000_001, GSMUA_Achr10G22160_001, GSMUA_Achr3G29260_001, GSMUA_Achr6G24200_001
